Organism: Penelope pileata. Proteins placed by automatic annotation (unreviewed entries).

Sub-pathway: UMP from uridine
Step 1 of 1: uridine/cytidine kinase (EC 2.7.1.48). Genes: Uck1 (PENPIL_R03481, A0A851NTS8)
  uridine + ATP = UMP + ADP + H(+) [RHEA:16825]
  cytidine + ATP = CMP + ADP + H(+) [RHEA:24674]
Step 1 of 1: uridine/cytidine kinase (EC 2.7.1.48). Genes: Uck2 (PENPIL_R12565, A0A851P114), Uckl1 (PENPIL_R14254, A0A851P898)
  cytidine + ATP = CMP + ADP + H(+) [RHEA:24674]
  uridine + ATP = UMP + ADP + H(+) [RHEA:16825]

Sub-pathway: uracil from uridine (phosphorylase route)
Step 1 of 1: uridine phosphorylase (EC 2.4.2.3); pyrimidine-nucleoside phosphorylase (EC 2.4.2.2). Genes: Upp2 (PENPIL_R02486, A0A851NGW3), Upp1 (PENPIL_R05734, A0A851NLP5)
  uridine + phosphate = alpha-D-ribose 1-phosphate + uracil [RHEA:24388]

Pathway: UMP biosynthesis via salvage pathway (pyrimidine metabolism) in Penelope pileata.
